Phosphatidylcholine biosynthesis in Arabidopsis lyrata

Organism: Arabidopsis lyrata. PlantSEED functional roles with their genes and reactions; genes were assigned by protein similarity to curated Arabidopsis enzymes.

Choline kinase (EC 2.7.1.32)
  genes: 895300, 881725, 911244, 895010
  ATP + Choline <=> ADP + H+ + Phosphocholine
Cholinephosphate cytidylyltransferase (EC 2.7.7.15)
  genes: 915309, 482154
  CTP + H+ + Phosphocholine <=> PPi + CDPcholine
Diacylglycerol cholinephosphotransferase (EC 2.7.8.2)
  genes: 484318, 333426, 471515
  CDPcholine + 1,2-Diacyl-sn-glycerol <=> CMP + H+ + Lecithin
Phosphoethanolamine N-methyltransferase (EC 2.1.1.103)
  genes: 479286, 473996, 877459
  S-Adenosyl-L-methionine + Phosphoethanolamine <=> S-Adenosyl-homocysteine + H+ + N-Methylethanolamine phosphate
  S-Adenosyl-homocysteine + H+ + Phosphocholine => S-Adenosyl-L-methionine + Phosphodimethylethanolamine
  S-Adenosyl-L-methionine + N-Methylethanolamine phosphate <=> S-Adenosyl-homocysteine + H+ + Phosphodimethylethanolamine
Phosphatidyl-N-methylethanolamine N-methyltransferase (EC 2.1.1.71)
  genes: 477159
  S-Adenosyl-L-methionine + CPD-160 <=> S-Adenosyl-homocysteine + H+ + Lecithin
  S-Adenosyl-L-methionine + CPD-405 <=> S-Adenosyl-homocysteine + H+ + CPD-160

Class: Lipids

MetaCyc pathways covered: phosphatidylcholine biosynthesis I; phosphatidylcholine biosynthesis II; phosphatidylcholine biosynthesis III; phosphatidylcholine biosynthesis IV